Organism: Pseudoduganella ginsengisoli. Proteins placed by automatic annotation (unreviewed entries).

Member: chorismate lyase (EC 4.1.3.40). Genes: ubiC (GM668_02430, A0A6L6PTZ7)
  chorismate = 4-hydroxybenzoate + pyruvate [RHEA:16505]
Member: 4-hydroxybenzoate polyprenyltransferase (EC 2.5.1.39). Genes: ubiA (GM668_07595, A0A6L6PXU5)
  all-trans-octaprenyl diphosphate + 4-hydroxybenzoate = 4-hydroxy-3-(all-trans-octaprenyl)benzoate + diphosphate [RHEA:27782]
Member: 2-methoxy-6-polyprenyl-1,4-benzoquinol methylase (EC 2.1.1.201); demethylmenaquinone methyltransferase (EC 2.1.1.163). Genes: ubiE (GM668_17035, A0A6L6Q2D1)
  a 2-methoxy-6-(all-trans-polyprenyl)benzene-1,4-diol + S-adenosyl-L-methionine = a 5-methoxy-2-methyl-3-(all-trans-polyprenyl)benzene-1,4-diol + S-adenosyl-L-homocysteine + H(+) [RHEA:28286]
  a 2-demethylmenaquinol + S-adenosyl-L-methionine = a menaquinol + S-adenosyl-L-homocysteine + H(+) [RHEA:42640]
Member: 4-hydroxy-3-polyprenylbenzoate decarboxylase (EC 4.1.1.98). Genes: ubiD (GM668_19840, A0A6L6Q4D0)
  a 4-hydroxy-3-(all-trans-polyprenyl)benzoate + H(+) = a 2-(all-trans-polyprenyl)phenol + CO2 [RHEA:41680]
Member: 3-demethylubiquinol 3-O-methyltransferase (EC 2.1.1.64); 2-polyprenyl-6-hydroxyphenol methylase (EC 2.1.1.222). Genes: ubiG (GM668_18775, A0A6L6Q388)
  a 3-demethylubiquinol + S-adenosyl-L-methionine = a ubiquinol + S-adenosyl-L-homocysteine + H(+) [RHEA:44380]
  a 3-(all-trans-polyprenyl)benzene-1,2-diol + S-adenosyl-L-methionine = a 2-methoxy-6-(all-trans-polyprenyl)phenol + S-adenosyl-L-homocysteine + H(+) [RHEA:31411]
Member: 3-demethoxyubiquinol 3-hydroxylase (EC 1.14.99.60). Genes: coq7 (GM668_07990, A0A6L6PXW6)
  a 5-methoxy-2-methyl-3-(all-trans-polyprenyl)benzene-1,4-diol + AH2 + O2 = a 3-demethylubiquinol + A + H2O [RHEA:50908]
Other members. Genes: GM668_04190 (A0A6L6PV06), ubiB (GM668_17050, A0A6L6Q1S1), ubiJ (GM668_17045, A0A6L6Q412), ubiK (GM668_28275, A0A6L6Q9R6), GM668_29045 (A0A6L6QAA8)

Pathway: ubiquinone biosynthesis (cofactor biosynthesis) in Pseudoduganella ginsengisoli.
